MapMan bin: Lipid metabolism > lipid droplet-associated activities > associated factor (LDAP)
Species: Sorghum bicolor
Database: MapMan bin assignment (PLAZA 5.0)
Identifier: 5.9.5
Parent bin: Lipid metabolism > lipid droplet-associated activities

Genes assigned to this bin (2):
- LOC8075987 (REF/SRPP-like protein OsI_017815)
- LOC8078532 (stress-related protein)
